KBase model GCF_000022305.1: Reactions with no subsystem (part 2 of 2)
Organism: [Acidovorax] ebreus TPSY
233 reactions and 201 genes.

113. 8-methyl-decanoyl-ACP:malonyl-[acyl-carrier-protein] C-acyltransferase (decarboxylating) (rxn05371_c0), EC 2.3.1.0
   Malonyl-acyl-carrierprotein- + 8-methyl-decanoyl-ACP → CO2 + ACP + 10-methyl-3-oxo-dodecanoyl-ACP  (cytosol)
   Genes: DTPSY_RS13175 and DTPSY_RS13195

114. 10-methyl-3-oxo-dodecanoyl-ACP:NADP+ oxidoreductase (rxn05372_c0), EC 1.1.1.0
   NADPH + H+ + 10-methyl-3-oxo-dodecanoyl-ACP ⇌ NADP + 10-methyl-3-hydroxy-dodecanoyl-ACP  (cytosol)
   Genes: DTPSY_RS10080 and DTPSY_RS13745 and DTPSY_RS09130 and DTPSY_RS16715 and DTPSY_RS13185 and DTPSY_RS12965

115. 10-methyl-3-hydroxy-dodecanoyl-ACP hydro-lyase (rxn05373_c0), EC 4.2.1.0
   10-methyl-3-hydroxy-dodecanoyl-ACP → H2O + 10-methyl-trans-dodec-2-enoyl-ACP  (cytosol)

116. 10-methyl-trans-dodec-2-enoyl-ACP:NAD+ oxidoreductase (A-specific) (rxn05436_c0), EC 1.3.1.0
   NADH + H+ + 10-methyl-trans-dodec-2-enoyl-ACP → NAD + 10-methyl-dodecanoyl-ACP  (cytosol)
   Genes: DTPSY_RS09640

117. 10-methyl-dodecanoyl-ACP:malonyl-[acyl-carrier-protein] C-acyltransferase (decarboxylating) (rxn05375_c0), EC 2.3.1.0
   Malonyl-acyl-carrierprotein- + 10-methyl-dodecanoyl-ACP → CO2 + ACP + 12-methyl-3-oxo-tetra-decanoyl-ACP  (cytosol)
   Genes: DTPSY_RS13175 and DTPSY_RS13195

118. 12-methyl-3-oxo-tetra-decanoyl-ACP:NADP+ oxidoreductase (rxn05376_c0), EC 1.1.1.0
   NADPH + H+ + 12-methyl-3-oxo-tetra-decanoyl-ACP ⇌ NADP + 12-methyl-3-hydroxy-tetra-decanoyl-ACP  (cytosol)
   Genes: DTPSY_RS13745 and DTPSY_RS10080 and DTPSY_RS09130 and DTPSY_RS16715 and DTPSY_RS13185 and DTPSY_RS12965

119. 12-methyl-3-hydroxy-tetra-decanoyl-ACP hydro-lyase (rxn05377_c0), EC 4.2.1.0
   12-methyl-3-hydroxy-tetra-decanoyl-ACP → H2O + 12-methyl-trans-tetra-dec-2-enoyl-ACP  (cytosol)

120. 12-methyl-trans-tetra-dec-2-enoyl-ACP:NAD+ oxidoreductase (A-specific) (rxn05437_c0), EC 1.3.1.0
   NADH + H+ + 12-methyl-trans-tetra-dec-2-enoyl-ACP → NAD + 12-methyl-tetra-decanoyl-ACP  (cytosol)
   Genes: DTPSY_RS09640

121. 12-methyl-tetra-decanoyl-ACP:malonyl-[acyl-carrier-protein] C-acyltransferase (decarboxylating) (rxn05379_c0), EC 2.3.1.0
   Malonyl-acyl-carrierprotein- + 12-methyl-tetra-decanoyl-ACP → CO2 + ACP + 14-methyl-3-oxo-hexa-decanoyl-ACP  (cytosol)
   Genes: DTPSY_RS13175 and DTPSY_RS13195

122. 14-methyl-3-oxo-hexa-decanoyl-ACP:NADP+ oxidoreductase (rxn05380_c0), EC 1.1.1.0
   NADPH + H+ + 14-methyl-3-oxo-hexa-decanoyl-ACP ⇌ NADP + 14-methyl-3-hydroxy-hexa-decanoyl-ACP  (cytosol)
   Genes: DTPSY_RS10080 and DTPSY_RS13745 and DTPSY_RS09130 and DTPSY_RS16715 and DTPSY_RS13185 and DTPSY_RS12965

123. 14-methyl-3-hydroxy-hexa-decanoyl-ACP hydro-lyase (rxn05381_c0), EC 4.2.1.0
   14-methyl-3-hydroxy-hexa-decanoyl-ACP → H2O + 14-methyl-trans-hexa-dec-2-enoyl-ACP  (cytosol)

124. 14-methyl-trans-hexa-dec-2-enoyl-ACP:NAD+ oxidoreductase (A-specific) (rxn05438_c0), EC 1.3.1.0
   NADH + H+ + 14-methyl-trans-hexa-dec-2-enoyl-ACP → NAD + 14-methyl-hexa-decanoyl-ACP  (cytosol)
   Genes: DTPSY_RS09640

125. anteisoheptadecanoyl-lipoteichoic acid synthesis (n=24), linked, N-acetylglucosamine substituted (rxn10311_c0), EC 2.7.8.-
   24 UDP-N-acetylglucosamine + Anteisoheptadecanoyllipoteichoic acid (n=24), linked, unsubstituted ⇌ 24 UDP + Anteisoheptadecanoyllipoteichoic acid (n=24), linked, N-acetyl-D-glucosamine  (cytosol)
   Genes: DTPSY_RS02805

126. citrate hydroxymutase (rxn00973_c0), EC 4.2.1.3
   Citrate ⇌ Isocitrate  (cytosol)
   Genes: DTPSY_RS11420 and DTPSY_RS05305

127. DNA replication (rxn13783_c0)
   → DNA replication  (cytosol)
   Genes: DTPSY_RS14100 and DTPSY_RS12445 and DTPSY_RS07555 and DTPSY_RS09970 and DTPSY_RS17095 and DTPSY_RS09535 and DTPSY_RS00005 and DTPSY_RS08875 and DTPSY_RS05395 and DTPSY_RS15710 and DTPSY_RS00080 and DTPSY_RS16850 and DTPSY_RS07005 and DTPSY_RS08385 and DTPSY_RS16390 and DTPSY_RS13415 and DTPSY_RS08400 and DTPSY_RS00015 and DTPSY_RS04625 and DTPSY_RS00010 and DTPSY_RS04615

128. rxn12008 (rxn12008_c0), EC 2.5.1.-
   Isopentenyldiphosphate + all-trans-Heptaprenyl diphosphate → PPi + H+ + Farnesylfarnesylgeraniol  (cytosol)
   Genes: DTPSY_RS03805

129. aminopeptidase (rxn12637_c0), EC 3.4.13.18
   H2O + gly-asp-L ⇌ Glycine + L-Aspartate  (cytosol)
   Genes: DTPSY_RS07935 or DTPSY_RS08665 or DTPSY_RS11275

130. Gly-Phe aminopeptidase (rxn12846_c0), EC 3.4.11.2
   H2O + Gly-Phe ⇌ Glycine + L-Phenylalanine  (cytosol)
   Genes: DTPSY_RS07935 or DTPSY_RS08665 or DTPSY_RS11275

131. aminopeptidase (rxn12641_c0), EC 3.4.13.18
   H2O + L-alanylglycine ⇌ Glycine + L-Alanine  (cytosol)
   Genes: DTPSY_RS07935 or DTPSY_RS08665 or DTPSY_RS11275

132. Gly-Try aminopeptidase (rxn12847_c0), EC 3.4.11.2
   H2O + Gly-Tyr ⇌ Glycine + L-Tyrosine  (cytosol)
   Genes: DTPSY_RS07935 or DTPSY_RS08665 or DTPSY_RS11275

133. aminopeptidase (rxn12646_c0), EC 3.4.13.18
   H2O + Gly-Gln ⇌ Glycine + L-Glutamine  (cytosol)
   Genes: DTPSY_RS07935 or DTPSY_RS08665 or DTPSY_RS11275

134. Gly-Cys aminopeptidase (rxn12844_c0), EC 3.4.11.2
   H2O + Gly-Cys ⇌ Glycine + L-Cysteine  (cytosol)
   Genes: DTPSY_RS07935 or DTPSY_RS08665 or DTPSY_RS11275

135. methionyl aminopeptidase (rxn12634_c0)
   H2O + gly-glu-L ⇌ L-Glutamate + Glycine  (cytosol)
   Genes: DTPSY_RS07935 or DTPSY_RS08665 or DTPSY_RS11275

136. 10-Formyltetrahydrofolate:L-glutamate ligase (ADP-forming) (rxn01210_c0), EC 6.3.2.12, 6.3.2.17
   ATP + L-Glutamate + 10-Formyltetrahydrofolate → ADP + Phosphate + H+ + 10-Formyl-THF-L-glutamate  (cytosol)
   Genes: DTPSY_RS11175

137. methionyl aminopeptidase (rxn12640_c0)
   H2O + ala-L-glu-L ⇌ L-Glutamate + L-Alanine  (cytosol)
   Genes: DTPSY_RS07935 or DTPSY_RS08665 or DTPSY_RS11275

138. 4-Hydroxy-L-glutamate:2-oxoglutarate aminotransferase (rxn02339_c0), EC 2.6.1.23
   2-Oxoglutarate + 4-Hydroxy-L-glutamate ⇌ L-Glutamate + 4-Hydroxy-2-oxoglutarate  (cytosol)
   Genes: DTPSY_RS08640 and DTPSY_RS00555 and DTPSY_RS15610 and DTPSY_RS12830

139. gamma-glutamyltranspeptidase family protein (rxn02792_c0), EC 2.3.2.2
   L-Glutamate + H+ + L-3-Cyanoalanine → H2O + CO2 + gamma-Glutamyl-3-aminopropiononitrile  (cytosol)
   Genes: DTPSY_RS00055 and DTPSY_RS04770

140. methionyl aminopeptidase (rxn12644_c0)
   H2O + ala-L-Thr-L ⇌ L-Alanine + L-Threonine  (cytosol)
   Genes: DTPSY_RS07935 or DTPSY_RS08665 or DTPSY_RS11275

141. aminopeptidase (rxn12639_c0), EC 3.4.13.18
   H2O + Ala-Gln ⇌ L-Alanine + L-Glutamine  (cytosol)
   Genes: DTPSY_RS07935 or DTPSY_RS08665 or DTPSY_RS11275

142. aminopeptidase (rxn12633_c0), EC 3.4.13.18
   H2O + ala-L-asp-L ⇌ L-Alanine + L-Aspartate  (cytosol)
   Genes: DTPSY_RS07935 or DTPSY_RS08665 or DTPSY_RS11275

143. aminopeptidase (rxn12642_c0), EC 3.4.13.18
   H2O + Ala-His ⇌ L-Alanine + L-Histidine  (cytosol)
   Genes: DTPSY_RS07935 or DTPSY_RS08665 or DTPSY_RS11275

144. methionyl aminopeptidase (rxn12636_c0)
   H2O + H+ + met-L-ala-L ⇌ L-Alanine + L-Methionine  (cytosol)
   Genes: DTPSY_RS07935 or DTPSY_RS08665 or DTPSY_RS11275

145. aminopeptidase (rxn12635_c0), EC 3.4.13.18
   H2O + Gly-Met ⇌ Glycine + L-Methionine  (cytosol)
   Genes: DTPSY_RS07935 or DTPSY_RS08665 or DTPSY_RS11275

146. Gly-Leu aminopeptidase (rxn12845_c0), EC 3.4.11.2
   H2O + Gly-Leu ⇌ Glycine + L-Leucine  (cytosol)
   Genes: DTPSY_RS07935 or DTPSY_RS08665 or DTPSY_RS11275

147. methionyl aminopeptidase (rxn12645_c0)
   H2O + gly-asn-L ⇌ Glycine + L-Asparagine  (cytosol)
   Genes: DTPSY_RS07935 or DTPSY_RS08665 or DTPSY_RS11275

148. L-phenylalanine,tetrahydrobiopterin:oxygen oxidoreductase(4-hydroxylating) (rxn04989_c0), EC 1.14.16.1
   O2 + L-Phenylalanine + Tetrahydrobiopterin → L-Tyrosine + 4a-Hydroxytetrahydrobiopterin  (cytosol)
   Genes: DTPSY_RS02640

149. 4a-hydroxytetrahydrobiopterin hydro-lyase (rxn03236_c0), EC 4.2.1.96
   4a-Hydroxytetrahydrobiopterin ⇌ H2O + Dihydrobiopterin  (cytosol)
   Genes: DTPSY_RS13515

150. anteisopentadecanoyl-UDP-glucosyltransferase (monoglucosyl) (rxn10287_c0)
   UDP-glucose + 1,2-Dianteisopentadecanoyl-sn-glycerol ⇌ UDP + Monoglucosyl-1,2 dianteisopentadecanoylglycerol  (cytosol)
   Genes: DTPSY_RS05615

151. anteisopentadecanoyl-UDP-glucosyltransferase (diglucosyl) (rxn10278_c0)
   UDP-glucose + Monoglucosyl-1,2 dianteisopentadecanoylglycerol ⇌ UDP + Diglucosyl-1,2 dianteisopentadecanoylglycerol  (cytosol)
   Genes: DTPSY_RS05615

152. Methyltransferase (rxn11944_c0), EC 2.1.1.-
   S-Adenosyl-homocysteine + H+ + 5-Methyltetrahydropteroyltri-L-glutamate ⇌ S-Adenosyl-L-methionine + Tetrahydropteroyltri-L-glutamate  (cytosol)
   Genes: DTPSY_RS10455

153. anteisoheptadecanoyl-UDP-glucosyltransferase (monoglucosyl) (rxn10284_c0)
   UDP-glucose + 1,2-Dianteisoheptadecanoyl-sn-glycerol ⇌ UDP + Monoglucosyl-1,2 dianteisoheptadecanoylglycerol  (cytosol)
   Genes: DTPSY_RS05615

154. anteisoheptadecanoyl-UDP-glucosyltransferase (diglucosyl) (rxn10275_c0)
   UDP-glucose + Monoglucosyl-1,2 dianteisoheptadecanoylglycerol ⇌ UDP + Diglucosyl-1,2 dianteisoheptadecanoylglycerol  (cytosol)
   Genes: DTPSY_RS05615

155. NAD kinase (dTTP) (rxn10060_c0), EC 2.7.1.23
   NAD + TTP ⇌ NADP + H+ + dTDP  (cytosol)
   Genes: DTPSY_RS04130

156. palmitoyl-lipoteichoic acid synthesis (n=24), linked, N-acetylglucosamine substituted (rxn10307_c0), EC 2.7.8.-
   24 UDP-N-acetylglucosamine + Palmitoyllipoteichoic acid (n=24), linked, unsubstituted ⇌ 24 UDP + Palmitoyllipoteichoic acid (n=24), linked, N-acetyl-D-glucosamine  (cytosol)
   Genes: DTPSY_RS02805

157. methionyl aminopeptidase (rxn12638_c0)
   H2O + gly-pro-L → Glycine + L-Proline  (cytosol)
   Genes: DTPSY_RS07935 or DTPSY_RS08665 or DTPSY_RS11275

158. (S)-2-methylbutanoyl-CoA:oxygen 2,3-oxidoreductase (rxn02268_c0), EC 1.3.99.2
   O2 + 2 2-Methylbutyryl-CoA → 2 H2O + 2 Tiglyl-CoA  (cytosol)
   Genes: DTPSY_RS00390 or (DTPSY_RS00385 and DTPSY_RS00590 and DTPSY_RS15270 and DTPSY_RS00730 and DTPSY_RS01105)

159. FACOAL150(anteiso) (rxn05248_c0), EC 6.2.1.3
   ATP + CoA + fa4 → PPi + AMP + fa4coa  (cytosol)
   Genes: DTPSY_RS03130 and DTPSY_RS00565 and DTPSY_RS02275 and DTPSY_RS07725 and DTPSY_RS04950 and DTPSY_RS16565 and DTPSY_RS09275 and DTPSY_RS00710 and DTPSY_RS02630 and DTPSY_RS00595

160. anteisopentadecanoyl-lipoteichoic acid synthesis (n=24), linked, N-acetylglucosamine substituted (rxn10314_c0), EC 2.7.8.-
   24 UDP-N-acetylglucosamine + Anteisopentadecanoyllipoteichoic acid (n=24), linked, unsubstituted ⇌ 24 UDP + Anteisopentadecanoyllipoteichoic acid (n=24), linked, N-acetyl-D-glucosamine  (cytosol)
   Genes: DTPSY_RS02805

161. NCAIR synthetase and NCAIR mutase (rxn05229_c0)
   ATP + H2CO3 + AIR → ADP + Phosphate + H+ + 5'-Phosphoribosyl-4-carboxy-5-aminoimidazole  (cytosol)
   Genes: DTPSY_RS16485 and DTPSY_RS16480

162. 14-methyl-trans-pentadec-2-enoyl-ACP:NAD+ oxidoreductase (A-specific) (rxn05450_c0), EC 1.3.1.0
   NADH + H+ + 14-methyl-trans-pentadec-2-enoyl-ACP → NAD + 14-methyl-pentadecanoyl-ACP  (cytosol)
   Genes: DTPSY_RS09640

163. 4-amino-5-hydroxymethyl-2-methylpyrimidine synthetase (rxn09997_c0)
   H2O + AIR ⇌ 0.5 O2 + Phosphate + H+ + Glycolaldehyde + Toxopyrimidine  (cytosol)
   Genes: DTPSY_RS14875

164. Acetyl-CoA:carbon-dioxide ligase (ADP-forming) (rxn06673_c0), EC 6.4.1.2
   Acetyl-CoA + Carboxybiotin-carboxyl-carrier protein → Malonyl-CoA + Holo-[carboxylase]  (cytosol)
   Genes: DTPSY_RS13000 and DTPSY_RS10485

165. 10-methyl-trans-undec-2-enoyl-ACP:NAD+ oxidoreductase (A-specific) (rxn05448_c0), EC 1.3.1.0
   NADH + H+ + 10-methyl-trans-undec-2-enoyl-ACP → NAD + 10-methyl-undecanoyl-ACP  (cytosol)
   Genes: DTPSY_RS09640

166. 10-methyl-undecanoyl-ACP:malonyl-[acyl-carrier-protein] C-acyltransferase (decarboxylating) (rxn05425_c0), EC 2.3.1.0
   Malonyl-acyl-carrierprotein- + 10-methyl-undecanoyl-ACP → CO2 + ACP + 12-methyl-3-oxo-tridecanoyl-ACP  (cytosol)
   Genes: DTPSY_RS13175 and DTPSY_RS13195

167. 12-methyl-3-oxo-tridecanoyl-ACP:NADP+ oxidoreductase (rxn05426_c0), EC 1.1.1.0
   NADPH + H+ + 12-methyl-3-oxo-tridecanoyl-ACP ⇌ NADP + 12-methyl-3-hydroxy-tridecanoyl-ACP  (cytosol)
   Genes: DTPSY_RS13745 and DTPSY_RS10080 and DTPSY_RS09130 and DTPSY_RS16715 and DTPSY_RS13185 and DTPSY_RS12965

168. 6-methyl-trans-hept-2-enoyl-ACP:NAD+ oxidoreductase (A-specific) (rxn05446_c0), EC 1.3.1.0
   NADH + H+ + 6-methyl-trans-hept-2-enoyl-ACP → NAD + 6-methyl-heptanoyl-ACP  (cytosol)
   Genes: DTPSY_RS09640

169. 6-methyl-heptanoyl-ACP:malonyl-[acyl-carrier-protein] C-acyltransferase (decarboxylating) (rxn05417_c0), EC 2.3.1.0
   Malonyl-acyl-carrierprotein- + 6-methyl-heptanoyl-ACP → CO2 + ACP + 8-methyl-3-oxo-nonanoyl-ACP  (cytosol)
   Genes: DTPSY_RS13175 and DTPSY_RS13195

170. 8-methyl-3-oxo-nonanoyl-ACP:NADP+ oxidoreductase (rxn05418_c0), EC 1.1.1.0
   NADPH + H+ + 8-methyl-3-oxo-nonanoyl-ACP ⇌ NADP + 8-methyl-3-hydroxy-nonanoyl-ACP  (cytosol)
   Genes: DTPSY_RS10080 and DTPSY_RS13745 and DTPSY_RS09130 and DTPSY_RS16715 and DTPSY_RS13185 and DTPSY_RS12965

171. guanylate kinase (GMP:dATP) (rxn09562_c0)
   H+ + dATP + GMP ⇌ GDP + dADP  (cytosol)
   Genes: DTPSY_RS04275 and DTPSY_RS14650

172. RNA transcription (rxn13784_c0)
   → RNA transcription  (cytosol)
   Genes: DTPSY_RS16250 and DTPSY_RS17740 and DTPSY_RS16255 and DTPSY_RS13130 and DTPSY_RS02575 and DTPSY_RS12450 and DTPSY_RS09675 and DTPSY_RS13540 and DTPSY_RS01960 and DTPSY_RS06255

173. isotetradecanoyl-UDP-glucosyltransferase (monoglucosyl) (rxn10285_c0)
   UDP-glucose + 1,2-Diisotetradecanoyl-sn-glycerol ⇌ UDP + Monoglucosyl-1,2 diisotetradecanoylglycerol  (cytosol)
   Genes: DTPSY_RS05615

174. isotetradecanoyl-UDP-glucosyltransferase (diglucosyl) (rxn10276_c0)
   UDP-glucose + Monoglucosyl-1,2 diisotetradecanoylglycerol ⇌ UDP + Diglucosyl-1,2 diisotetradecanoylglycerol  (cytosol)
   Genes: DTPSY_RS05615

175. Ferrocytochrome-c:oxygen oxidoreductase (rxn00058_c0), EC 1.7.2.1, 1.9.3.1
   O2 + 4 H+ + 4 Cytochrome c2+ ⇌ 2 H2O + 4 Cytochrome c3+  (cytosol)
   Genes: (DTPSY_RS09435 and DTPSY_RS14320) or DTPSY_RS04985 or DTPSY_RS14315 or DTPSY_RS04980 or DTPSY_RS04975 or DTPSY_RS04970 or DTPSY_RS14300

176. aldehyde dehydrogenase (aminoacetaldehyde, NAD) (rxn05735_c0)
   H2O + NAD + Aminoacetaldehyde → NADH + Glycine + 2 H+  (cytosol)
   Genes: DTPSY_RS09875 and DTPSY_RS08510

177. aminopeptidase (rxn12643_c0), EC 3.4.13.18
   H2O + Ala-Leu → L-Alanine + L-Leucine  (cytosol)
   Genes: DTPSY_RS07935 or DTPSY_RS08665 or DTPSY_RS11275

178. FACOAL170(anteiso) (rxn05251_c0), EC 6.2.1.3
   ATP + CoA + fa12 → PPi + AMP + fa12coa  (cytosol)
   Genes: DTPSY_RS03130 and DTPSY_RS02630 and DTPSY_RS00565 and DTPSY_RS07725 and DTPSY_RS04950 and DTPSY_RS16565 and DTPSY_RS09275 and DTPSY_RS00710 and DTPSY_RS02275 and DTPSY_RS00595

179. Protein biosynthesis (rxn13782_c0)
   → Protein biosynthesis  (cytosol)
   Genes: DTPSY_RS01145 and DTPSY_RS07255 and DTPSY_RS03025 and DTPSY_RS12860 and DTPSY_RS13885 and DTPSY_RS01965 and DTPSY_RS02230 and DTPSY_RS13045 and DTPSY_RS16270 and DTPSY_RS01380 and DTPSY_RS01140 and DTPSY_RS03975 and DTPSY_RS05430 and DTPSY_RS02995 and DTPSY_RS13535 and DTPSY_RS01905 and DTPSY_RS12865 and DTPSY_RS07280 and DTPSY_RS01320 and DTPSY_RS12875 and DTPSY_RS16400 and DTPSY_RS01910 and DTPSY_RS01325 and DTPSY_RS10495 and DTPSY_RS07275 and DTPSY_RS01950 and DTPSY_RS02685 and DTPSY_RS01890 and DTPSY_RS11150 and DTPSY_RS17745 and DTPSY_RS02990 and DTPSY_RS01375 and DTPSY_RS01955 and DTPSY_RS01390 and DTPSY_RS01920 and DTPSY_RS01365 and DTPSY_RS01135 and DTPSY_RS01360 and DTPSY_RS06130 and DTPSY_RS10475 and DTPSY_RS01385 and DTPSY_RS08940 and DTPSY_RS14055 and DTPSY_RS13205 and DTPSY_RS01930 and DTPSY_RS16265 and DTPSY_RS17030 and DTPSY_RS03815 and DTPSY_RS13640 and DTPSY_RS01370 and DTPSY_RS01340 and DTPSY_RS01350 and DTPSY_RS01895 and DTPSY_RS11945 and DTPSY_RS16260 and DTPSY_RS11770 and DTPSY_RS01645 and DTPSY_RS07495 and DTPSY_RS01915 and DTPSY_RS13700 and DTPSY_RS01900 and DTPSY_RS01945 and DTPSY_RS13875 and DTPSY_RS01925 and DTPSY_RS01935 and DTPSY_RS07270 and DTPSY_RS13635 and DTPSY_RS04305 and DTPSY_RS02690 and DTPSY_RS13550 and DTPSY_RS03810 and DTPSY_RS12165 and DTPSY_RS01355 and DTPSY_RS07265 and DTPSY_RS01345

180. stearoyl-UDP-glucosyltransferase (monoglucosyl) (rxn10282_c0)
   UDP-glucose + 1,2-Diacyl-sn-glycerol dioctadecanoyl ⇌ UDP + Monoglucosyl-1,2 distearoylglycerol  (cytosol)
   Genes: DTPSY_RS05615

181. stearoyl-UDP-glucosyltransferase (diglucosyl) (rxn10273_c0)
   UDP-glucose + Monoglucosyl-1,2 distearoylglycerol ⇌ UDP + Diglucosyl-1,2 distearoylglycerol  (cytosol)
   Genes: DTPSY_RS05615

182. acyl-CoA dehydrogenase (decanoyl-CoA) (rxn10012_c0)
   NADH + H+ + (2E)-Decenoyl-CoA → NAD + Decanoyl-CoA  (cytosol)
   Genes: DTPSY_RS00390

183. isoheptadecanoyl-UDP-glucosyltransferase (monoglucosyl) (rxn10283_c0)
   UDP-glucose + 1,2-Diisoheptadecanoyl-sn-glycerol ⇌ UDP + Monoglucosyl-1,2 diisoheptadecanoylglycerol  (cytosol)
   Genes: DTPSY_RS05615

184. isoheptadecanoyl-UDP-glucosyltransferase (diglucosyl) (rxn10274_c0)
   UDP-glucose + Monoglucosyl-1,2 diisoheptadecanoylglycerol ⇌ UDP + Diglucosyl-1,2 diisoheptadecanoylglycerol  (cytosol)
   Genes: DTPSY_RS05615

185. 2-Acetolactate methylmutase (rxn02187_c0), EC 5.4.99.3
   ALCTT ⇌ 2-Oxo-3-hydroxyisovalerate  (cytosol)
   Genes: DTPSY_RS09800

186. 3-Oxooctodecanoyl-ACP:malonyl-[acyl-carrier-protein] C-acyltransferase (decarboxylating) (rxn05460_c0), EC 2.3.1.0
   hexadecanoyl-acp + Malonyl-acyl-carrierprotein- → CO2 + ACP + 3-Oxooctodecanoyl-ACP  (cytosol)
   Genes: DTPSY_RS13175 and DTPSY_RS13195

187. 3-Hydroxyoctodecanoyl-ACP:NADP+ oxidoreductase (rxn05461_c0), EC 1.1.1.0
   NADPH + H+ + 3-Oxooctodecanoyl-ACP ⇌ NADP + 3-Hydroxyoctodecanoyl-ACP  (cytosol)
   Genes: DTPSY_RS10080 and DTPSY_RS13745 and DTPSY_RS09130 and DTPSY_RS16715 and DTPSY_RS13185 and DTPSY_RS12965

188. isopentadecanoyl-lipoteichoic acid synthesis (n=24), linked, N-acetylglucosamine substituted (rxn10313_c0), EC 2.7.8.-
   24 UDP-N-acetylglucosamine + Isopentadecanoyllipoteichoic acid (n=24), linked, unsubstituted ⇌ 24 UDP + Isopentadecanoyllipoteichoic acid (n=24), linked, N-acetyl-D-glucosamine  (cytosol)
   Genes: DTPSY_RS02805

189. rxn04132 (rxn04132_c0)
   H2O + 5-Hydroxyisourate → CO2 + H+ + (R)-Allantoin  (cytosol)

190. isoheptadecanoyl-lipoteichoic acid synthesis (n=24), linked, N-acetylglucosamine substituted (rxn10310_c0), EC 2.7.8.-
   24 UDP-N-acetylglucosamine + Isoheptadecanoyllipoteichoic acid (n=24), linked, unsubstituted ⇌ 24 UDP + Isoheptadecanoyllipoteichoic acid (n=24), linked, N-acetyl-D-glucosamine  (cytosol)
   Genes: DTPSY_RS02805

191. FACOAL140(ISO) (rxn05247_c0), EC 6.2.1.3
   ATP + CoA + fa1 → PPi + AMP + fa1coa  (cytosol)
   Genes: DTPSY_RS03130 and DTPSY_RS02630 and DTPSY_RS00565 and DTPSY_RS07725 and DTPSY_RS04950 and DTPSY_RS16565 and DTPSY_RS09275 and DTPSY_RS00710 and DTPSY_RS02275 and DTPSY_RS00595

192. Nitrous-oxide:(acceptor) oxidoreductase (NO-forming) (rxn11932_c0), EC 1.7.99.7
   Quinol + 2 NO ⇌ H2O + Chinone + Nitrous oxide  (cytosol)
   Genes: DTPSY_RS00535

193. Nitrogen:(NAD) oxidoreductase (N2O-forming) (rxn11937_c0), EC 1.7.99.6
   NADH + H+ + Nitrous oxide → H2O + NAD + N2  (cytosol)
   Genes: DTPSY_RS05275

194. 4-methyl-trans-pent-2-enoyl-ACP:NAD+ oxidoreductase (A-specific) (rxn05445_c0), EC 1.3.1.0
   NADH + H+ + 4-methyl-trans-pent-2-enoyl-ACP → NAD + 4-methyl-pentanoyl-ACP  (cytosol)
   Genes: DTPSY_RS09640

195. 4-methyl-pentanoyl-ACP:malonyl-[acyl-carrier-protein] C-acyltransferase (decarboxylating) (rxn05413_c0), EC 2.3.1.0
   Malonyl-acyl-carrierprotein- + 4-methyl-pentanoyl-ACP → CO2 + ACP + 6-methyl-3-oxo-heptanoyl-ACP  (cytosol)
   Genes: DTPSY_RS13175 and DTPSY_RS13195

196. 6-methyl-3-oxo-heptanoyl-ACP:NADP+ oxidoreductase (rxn05414_c0), EC 1.1.1.0
   NADPH + H+ + 6-methyl-3-oxo-heptanoyl-ACP ⇌ NADP + 6-methyl-3-hydroxy-heptanoyl-ACP  (cytosol)
   Genes: DTPSY_RS10080 and DTPSY_RS13745 and DTPSY_RS09130 and DTPSY_RS16715 and DTPSY_RS13185 and DTPSY_RS12965

197. 12-methyl-trans-tridec-2-enoyl-ACP:NAD+ oxidoreductase (A-specific) (rxn05449_c0), EC 1.3.1.0
   NADH + H+ + 12-methyl-trans-tridec-2-enoyl-ACP → NAD + 12-methyl-tridecanoyl-ACP  (cytosol)
   Genes: DTPSY_RS09640

198. 12-methyl-tridecanoyl-ACP:malonyl-[acyl-carrier-protein] C-acyltransferase (decarboxylating) (rxn05429_c0), EC 2.3.1.0
   Malonyl-acyl-carrierprotein- + 12-methyl-tridecanoyl-ACP → CO2 + ACP + 14-methyl-3-oxo-pentadecanoyl-ACP  (cytosol)
   Genes: DTPSY_RS13175 and DTPSY_RS13195

199. 14-methyl-3-oxo-pentadecanoyl-ACP:NADP+ oxidoreductase (rxn05430_c0), EC 1.1.1.0
   NADPH + H+ + 14-methyl-3-oxo-pentadecanoyl-ACP ⇌ NADP + 14-methyl-3-hydroxy-pentadecanoyl-ACP  (cytosol)
   Genes: DTPSY_RS10080 and DTPSY_RS13745 and DTPSY_RS09130 and DTPSY_RS16715 and DTPSY_RS13185 and DTPSY_RS12965

200. glycerol-3-phosphate: acyl-coa acyltransferase (16:0) (rxn10202_c0), EC 2.3.1.15
   H+ + Glycerol-3-phosphate + Palmitoyl-CoA → CoA + 1-hexadecanoyl-sn-glycerol 3-phosphate  (cytosol)
   Genes: DTPSY_RS11245 and DTPSY_RS13200

201. palmitoyl-1-acylglycerol-3-phosphate O-acyltransferase (rxn10211_c0), EC 2.3.1.51
   Palmitoyl-CoA + 1-hexadecanoyl-sn-glycerol 3-phosphate → CoA + 1,2-dihexadecanoyl-sn-glycerol 3-phosphate  (cytosol)
   Genes: DTPSY_RS14475

202. FACOAL170(ISO) (rxn05252_c0), EC 6.2.1.3
   ATP + CoA + fa11 → PPi + AMP + fa11coa  (cytosol)
   Genes: DTPSY_RS03130 and DTPSY_RS00565 and DTPSY_RS02275 and DTPSY_RS07725 and DTPSY_RS04950 and DTPSY_RS16565 and DTPSY_RS09275 and DTPSY_RS00710 and DTPSY_RS02630 and DTPSY_RS00595

203. D-glucose-6-phosphate aldose-ketose-isomerase (rxn00558_c0), EC 5.3.1.9
   D-glucose-6-phosphate ⇌ D-fructose-6-phosphate  (cytosol)
   Genes: DTPSY_RS03345

204. isohexadecanoyl-UDP-glucosyltransferase (monoglucosyl) (rxn10288_c0)
   UDP-glucose + 1,2-Diisohexadecanoyl-sn-glycerol ⇌ UDP + Monoglucosyl-1,2 diisohexadecanoylglycerol  (cytosol)
   Genes: DTPSY_RS05615

205. isohexadecanoyl-UDP-glucosyltransferase (diglucosyl) (rxn10279_c0)
   UDP-glucose + Monoglucosyl-1,2 diisohexadecanoylglycerol ⇌ UDP + Diglucosyl-1,2 diisohexadecanoylglycerol  (cytosol)
   Genes: DTPSY_RS05615

206. palmitoyl-UDP-glucosyltransferase (monoglucosyl) (rxn10280_c0)
   UDP-glucose + 1,2-Diacyl-sn-glycerol dihexadecanoyl ⇌ UDP + Monoglucosyl-1,2 dipalmitoylglycerol  (cytosol)
   Genes: DTPSY_RS05615

207. palmitoyl-UDP-glucosyltransferase (diglucosyl) (rxn10271_c0)
   UDP-glucose + Monoglucosyl-1,2 dipalmitoylglycerol ⇌ UDP + Diglucosyl-1,2 dipalmitoylglycerol  (cytosol)
   Genes: DTPSY_RS05615

208. stearoyl-lipoteichoic acid synthesis (n=24), linked, N-acetylglucosamine substituted (rxn10309_c0), EC 2.7.8.-
   24 UDP-N-acetylglucosamine + Stearoyllipoteichoic acid (n=24), linked, unsubstituted ⇌ 24 UDP + Stearoyllipoteichoic acid (n=24), linked, N-acetyl-D-glucosamine  (cytosol)
   Genes: DTPSY_RS02805

209. FACOAL150(ISO) (rxn05249_c0), EC 6.2.1.3
   ATP + CoA + fa3 → PPi + AMP + fa3coa  (cytosol)
   Genes: DTPSY_RS03130 and DTPSY_RS02630 and DTPSY_RS00565 and DTPSY_RS07725 and DTPSY_RS04950 and DTPSY_RS16565 and DTPSY_RS09275 and DTPSY_RS00710 and DTPSY_RS02275 and DTPSY_RS00595

210. Dihydrolipoamide:NAD+ oxidoreductase (rxn01241_c0), EC 1.8.1.4
   NAD + Dihydrolipoamide ⇌ NADH + H+ + Lipoamide  (cytosol)
   Genes: DTPSY_RS08175 or (DTPSY_RS09565 and DTPSY_RS05715) or DTPSY_RS08335

211. isohexadecanoyl-lipoteichoic acid synthesis (n=24), linked, N-acetylglucosamine substituted (rxn10315_c0), EC 2.7.8.-
   24 UDP-N-acetylglucosamine + Isohexadecanoyllipoteichoic acid (n=24), linked, unsubstituted ⇌ 24 UDP + Isohexadecanoyllipoteichoic acid (n=24), linked, N-acetyl-D-glucosamine  (cytosol)
   Genes: DTPSY_RS02805

212. 8-methyl-trans-non-2-enoyl-ACP:NAD+ oxidoreductase (A-specific) (rxn05447_c0), EC 1.3.1.0
   NADH + H+ + 8-methyl-trans-non-2-enoyl-ACP → NAD + 8-methyl-nonanoyl-ACP  (cytosol)
   Genes: DTPSY_RS09640

213. 8-methyl-nonanoyl-ACP:malonyl-[acyl-carrier-protein] C-acyltransferase (decarboxylating) (rxn05421_c0), EC 2.3.1.0
   Malonyl-acyl-carrierprotein- + 8-methyl-nonanoyl-ACP → CO2 + ACP + 10-methyl-3-oxo-undecanoyl-ACP  (cytosol)
   Genes: DTPSY_RS13175 and DTPSY_RS13195

214. 10-methyl-3-oxo-undecanoyl-ACP:NADP+ oxidoreductase (rxn05422_c0), EC 1.1.1.0
   NADPH + H+ + 10-methyl-3-oxo-undecanoyl-ACP ⇌ NADP + 10-methyl-3-hydroxy-undecanoyl-ACP  (cytosol)
   Genes: DTPSY_RS10080 and DTPSY_RS13745 and DTPSY_RS09130 and DTPSY_RS16715 and DTPSY_RS13185 and DTPSY_RS12965

215. acyl-CoA dehydrogenase (dodecanoyl-CoA) (rxn10013_c0)
   NADH + H+ + (2E)-Dodecenoyl-CoA → NAD + Lauroyl-CoA  (cytosol)
   Genes: DTPSY_RS00390

216. rxn04133 (rxn04133_c0)
   H2O + 5-Hydroxyisourate → CO2 + H+ + Allantoin  (cytosol)

217. isopentadecanoyl-UDP-glucosyltransferase (monoglucosyl) (rxn10286_c0)
   UDP-glucose + 1,2-Diisopentadecanoyl-sn-glycerol ⇌ UDP + Monoglucosyl-1,2 diisopentadecanoylglycerol  (cytosol)
   Genes: DTPSY_RS05615

218. isopentadecanoyl-UDP-glucosyltransferase (diglucosyl) (rxn10277_c0)
   UDP-glucose + Monoglucosyl-1,2 diisopentadecanoylglycerol ⇌ UDP + Diglucosyl-1,2 diisopentadecanoylglycerol  (cytosol)
   Genes: DTPSY_RS05615

219. myristoyl-UDP-glucosyltransferase (monoglucosyl) (rxn10281_c0)
   UDP-glucose + 1,2-Diacyl-sn-glycerol ditetradecanoyl ⇌ UDP + Monoglucosyl-1,2 dimyristoylglycerol  (cytosol)
   Genes: DTPSY_RS05615

220. myristoyl-UDP-glucosyltransferase (diglucosyl) (rxn10272_c0)
   UDP-glucose + Monoglucosyl-1,2 dimyristoylglycerol ⇌ UDP + Diglucosyl-1,2 dimyristoylglycerol  (cytosol)
   Genes: DTPSY_RS05615

221. myristoyl-lipoteichoic acid synthesis (n=24), linked, N-acetylglucosamine substituted (rxn10308_c0), EC 2.7.8.-
   24 UDP-N-acetylglucosamine + Myristoyllipoteichoic acid (n=24), linked, unsubstituted ⇌ 24 UDP + Myristoyllipoteichoic acid (n=24), linked, N-acetyl-D-glucosamine  (cytosol)
   Genes: DTPSY_RS02805

222. protein-dithiol:NADP+ oxidoreductase (rxn06526_c0), EC 1.8.1.8
   NADP + Protein dithiol ⇌ NADPH + H+ + Protein disulfide  (cytosol)
   Genes: DTPSY_RS15670

223. Cystathionine L-homocysteine-lyase (deaminating) (rxn00950_c0), EC 4.4.1.8
   H2O + Cystathionine → NH3 + Pyruvate + Homocysteine  (cytosol)
   Genes: DTPSY_RS08035

224. 2-Acetolactate pyruvate-lyase (carboxylating) (rxn02185_c0), EC 2.2.1.6
   TPP + ALCTT ⇌ Pyruvate + 2-Hydroxyethyl-ThPP  (cytosol)
   Genes: DTPSY_RS09805 and DTPSY_RS09810

225. (S)-2-Aceto-2-hydroxybutanoate pyruvate-lyase (carboxylating) (rxn03194_c0), EC 2.2.1.6
   2-Oxobutyrate + 2-Hydroxyethyl-ThPP ⇌ TPP + 2-Aceto-2-hydroxybutanoate  (cytosol)
   Genes: DTPSY_RS09805 and DTPSY_RS09810

226. trans-Octodec-2-enoyl-ACP:NAD+ oxidoreductase (A-specific) (rxn05464_c0), EC 1.3.1.0
   NADH + H+ + trans-Octodec-2-enoyl-ACP → NAD + Octodecanoyl-ACP  (cytosol)
   Genes: DTPSY_RS09640

227. 2-Methylpropanoyl-CoA:oxygen 2,3-oxidoreductase (rxn01923_c0), EC 1.3.99.2
   O2 + 2 Isobutyryl-CoA → 2 H2O + 2 Methacrylyl-CoA  (cytosol)
   Genes: DTPSY_RS00385 and DTPSY_RS00590 and DTPSY_RS15270 and DTPSY_RS00730 and DTPSY_RS01105

228. isotetradecanoyl-lipoteichoic acid synthesis (n=24), linked, N-acetylglucosamine substituted (rxn10312_c0), EC 2.7.8.-
   24 UDP-N-acetylglucosamine + Isotetradecanoyllipoteichoic acid (n=24), linked, unsubstituted ⇌ 24 UDP + Isotetradecanoyllipoteichoic acid (n=24), linked, N-acetyl-D-glucosamine  (cytosol)
   Genes: DTPSY_RS02805

229. menaquinone biosynthesis protein-related (rxn04675_c0), EC 2.5.1.64, 4.1.1.71, 4.1.3.-
   2-Oxoglutarate + H+ + Isochorismate → CO2 + Pyruvate + SHCHC  (cytosol)

230. 2-octaprenyl-6-methoxyphenol hydroxylase (rxn12224_c0)
   O2 + 2-Octaprenyl-6-methoxyphenol → H2O + 2-Octaprenyl-6-methoxy-1,4-benzoquinone  (cytosol)

231. S-Adenosyl-L-methionine hydrolase (rxn00125_c0), EC 3.3.1.2
   H+ + 5-Methylthioadenosine + L-Homoserine → H2O + S-Adenosyl-L-methionine  (cytosol)

232. peptide-methionine:thioredoxin-disulfide S-oxidoreductase (rxn07438_c0), EC 1.8.4.12
   H2O + trdox + Peptide-L-methionine ⇌ trdrd + Peptide-L-methionine (R)-S-oxide  (cytosol)
   Genes: DTPSY_RS10185

233. hydrogen peroxide reductase (thioredoxin) (rxn09296_c0), EC 1.11.1.-
   H2O2 + trdrd → 2 H2O + trdox  (cytosol)
   Genes: DTPSY_RS09905 and DTPSY_RS02570 and DTPSY_RS07525